# Photosynthesis > photophosphorylation > cytochrome b6/f complex > assembly > CCS cytochrome f/c6 maturation system (system II)

Organism: Cyanidioschyzon merolae
Source: MapMan bin assignment (Mercator4 X4, Ensembl Plants 39)

Photosynthesis > photophosphorylation > cytochrome b6/f complex > assembly > CCS cytochrome f/c6 maturation system (system II) > CcsA component (1):
ccsA

Photosynthesis > photophosphorylation > cytochrome b6/f complex > assembly > CCS cytochrome f/c6 maturation system (system II) > CcsB component (1):
- ccs1 (c-type cytochrome biogenensis protein)

Identifier: 1.1.2.9.2
Parent bin: Photosynthesis > photophosphorylation > cytochrome b6/f complex > assembly
Child terms with annotated genes: Photosynthesis > photophosphorylation > cytochrome b6/f complex > assembly > CCS cytochrome f/c6 maturation system (system II) > CcsA component (1); Photosynthesis > photophosphorylation > cytochrome b6/f complex > assembly > CCS cytochrome f/c6 maturation system (system II) > CcsB component (1)
